UDP-N-acetyl-alpha-D-glucosamine biosynthesis in Tropilaelaps mercedesae

Class: Nucleotide-sugar biosynthesis. Proteins placed by automatic annotation (unreviewed entries).

Sub-pathway: N-acetyl-alpha-D-glucosamine 1-phosphate from alpha-D-glucosamine 6-phosphate (route I)
Step 1 of 2: glucosamine-phosphate N-acetyltransferase (EC 2.3.1.4). Genes: BIW11_12606 (A0A1V9X5N5)
  D-glucosamine 6-phosphate + acetyl-CoA = N-acetyl-D-glucosamine 6-phosphate + CoA + H(+) [RHEA:10292]

Sub-pathway: alpha-D-glucosamine 6-phosphate from D-fructose 6-phosphate
Step 1 of 1: glutamine--fructose-6-phosphate transaminase (isomerizing) (EC 2.6.1.16). Genes: BIW11_05312 (A0A1V9Y2Y3)
  D-fructose 6-phosphate + L-glutamine = D-glucosamine 6-phosphate + L-glutamate [RHEA:13237]
